Amino acid metabolism > biosynthesis > shikimate family > tryptophan > indole-3-glycerol phosphate synthase
Setaria viridis, MapMan bin assignment (PLAZA 5.0)

Identifier: 4.1.5.3.4
Parent bin: Amino acid metabolism > biosynthesis > shikimate family > tryptophan

Genes assigned to this bin (6):
LOC117842557 LOC117861030 LOC117842275 LOC117864348 LOC117844228 Sevir.4G182500
